A KEGG organism pathway
Organism: Puccinia triticina (wheat leaf rust) (Eukaryotes > Fungi > Basidiomycetes > Pucciniomycetes)
Genes are placed on KEGG's reference pathway by orthology. The organism may not use every step.

Reactions
3-Cyano-L-alanine => gamma-Glutamyl-beta-cyanoalanine. 3-Cyano-L-alanine + L-Glutamate <=> gamma-Glutamyl-beta-cyanoalanine + H2O (R03970, EC 2.3.2.2). Catalysed by gamma-glutamyltranspeptidase / glutathione hydrolase / leukotriene-C4 hydrolase: PtA15_2A31, PtA15_2A32.
3-Aminopropiononitrile => gamma-Glutamyl-beta-aminopropiononitrile. 3-Aminopropiononitrile + L-Glutamate <=> gamma-Glutamyl-beta-aminopropiononitrile + H2O (R03971, EC 2.3.2.2). Catalysed by gamma-glutamyltranspeptidase / glutathione hydrolase / leukotriene-C4 hydrolase: PtA15_2A31, PtA15_2A32.
Dhurrin => (S)-4-Hydroxymandelonitrile. Dhurrin + H2O <=> (S)-4-Hydroxymandelonitrile + beta-D-Glucose (R10035, EC 3.2.1.21). Catalysed by beta-glucosidase: PtA15_1A55, PtA15_1A56.
Glycine <=> L-Serine. 5,10-Methylenetetrahydrofolate + Glycine + H2O <=> Tetrahydrofolate + L-Serine (R00945, EC 2.1.2.1). Catalysed by glycine hydroxymethyltransferase: PtA15_13A166, PtA15_3A581.
Prunasin => Mandelonitrile. Prunasin + H2O <=> Mandelonitrile + D-Glucose (R02558, EC 3.2.1.21). Catalysed by beta-glucosidase: PtA15_1A55, PtA15_1A56.
Amygdalin => Prunasin. Prunasin + D-Glucose <=> Amygdalin + H2O (R02985, EC 3.2.1.21). Catalysed by beta-glucosidase: PtA15_1A55, PtA15_1A56.
Lotaustralin => (2R)-2-Hydroxy-2-methylbutanenitrile. Lotaustralin + H2O <=> (2R)-2-Hydroxy-2-methylbutanenitrile + beta-D-Glucose (R10039, EC 3.2.1.21). Catalysed by beta-glucosidase: PtA15_1A55, PtA15_1A56.
Linamarin => Acetone cyanohydrin. Linamarin + H2O <=> Acetone cyanohydrin + beta-D-Glucose (R10040, EC 3.2.1.21). Catalysed by beta-glucosidase: PtA15_1A55, PtA15_1A56.

The pathway described above: Cyanoamino acid metabolism - Puccinia triticina (wheat leaf rust)
KEGG pathway ptrc00460
Class: Metabolism > Metabolism of other amino acids
